Organism: Acetobacter oryzoeni. Proteins placed by automatic annotation (unreviewed entries).

Sub-pathway: isopentenyl diphosphate from 1-deoxy-D-xylulose 5-phosphate
Step 1 of 6: 1-deoxy-D-xylulose-5-phosphate reductoisomerase (EC 1.1.1.267). Genes: dxr (EOV40_003040, A0A5B9GFD1)
  2-C-methyl-D-erythritol 4-phosphate + NADP(+) = 1-deoxy-D-xylulose 5-phosphate + NADPH + H(+) [RHEA:13717]
Step 3 of 6: 4-(cytidine 5'-diphospho)-2-C-methyl-D-erythritol kinase (EC 2.7.1.148). Genes: ispE (EOV40_002035, A0A5B9GIM3)
  4-CDP-2-C-methyl-D-erythritol + ATP = 4-CDP-2-C-methyl-D-erythritol 2-phosphate + ADP + H(+) [RHEA:18437]
Step 4 of 6: 2-C-methyl-D-erythritol 2,4-cyclodiphosphate synthase (EC 4.6.1.12); 2-C-methyl-D-erythritol 4-phosphate cytidylyltransferase (EC 2.7.7.60). Genes: ispDF (EOV40_008290, A0A5B9GHG1)
  4-CDP-2-C-methyl-D-erythritol 2-phosphate = 2-C-methyl-D-erythritol 2,4-cyclic diphosphate + CMP [RHEA:23864]
  2-C-methyl-D-erythritol 4-phosphate + CTP + H(+) = 4-CDP-2-C-methyl-D-erythritol + diphosphate [RHEA:13429]
Step 5 of 6: (E)-4-hydroxy-3-methylbut-2-enyl-diphosphate synthase (flavodoxin) (EC 1.17.7.3). Genes: ispG (EOV40_005205, A0A5B9GIW8)
  (2E)-4-hydroxy-3-methylbut-2-enyl diphosphate + oxidized [flavodoxin] + H2O + 2 H(+) = 2-C-methyl-D-erythritol 2,4-cyclic diphosphate + reduced [flavodoxin] [RHEA:43604]
Step 6 of 6: 4-hydroxy-3-methylbut-2-enyl diphosphate reductase (EC 1.17.7.4). Genes: ispH (EOV40_009245, A0A5B9GNH2)
  dimethylallyl diphosphate + 2 oxidized [2Fe-2S]-[ferredoxin] + H2O = (2E)-4-hydroxy-3-methylbut-2-enyl diphosphate + 2 reduced [2Fe-2S]-[ferredoxin] + 2 H(+) [RHEA:24825]
  isopentenyl diphosphate + 2 oxidized [2Fe-2S]-[ferredoxin] + H2O = (2E)-4-hydroxy-3-methylbut-2-enyl diphosphate + 2 reduced [2Fe-2S]-[ferredoxin] + 2 H(+) [RHEA:24488]

Pathway: isopentenyl diphosphate biosynthesis via DXP pathway (isoprenoid biosynthesis) in Acetobacter oryzoeni.
